Betaine biosynthesis via choline pathway in Symbiodinium microadriaticum

Class: Amine and polyamine biosynthesis. Proteins placed by automatic annotation (unreviewed entries).

Sub-pathway: betaine aldehyde from choline (monooxygenase route)
Step 1 of 1: choline monooxygenase (EC 1.14.15.7). Genes: yeaW (AK812_SmicGene13871, A0A1Q9E6Z6)
  choline + 2 reduced [2Fe-2S]-[ferredoxin] + O2 + 2 H(+) = betaine aldehyde hydrate + 2 oxidized [2Fe-2S]-[ferredoxin] + H2O [RHEA:17769]
